# Oxidative phosphorylation - Bythopirellula goksoeyrii
KEGG pathway bgok00190
Organism: Bythopirellula goksoeyrii (Prokaryotes > Bacteria > Planctomycetota > Bythopirellula)
Genes are placed on KEGG's reference pathway by orthology. The organism may not use every step.
Class: Metabolism > Energy metabolism

Reactions
Succinate + Quinone => Fumarate + Hydroquinone. Quinone + Succinate <=> Hydroquinone + Fumarate (R02164, EC 1.3.5.1). Catalysed by succinate dehydrogenase flavoprotein subunit: frdA (Pr1d_07430); succinate dehydrogenase iron-sulfur subunit: frdB (Pr1d_07420); succinate dehydrogenase cytochrome b subunit: sdhC (Pr1d_07440).
Ubiquinone + NADH + H+ => Ubiquinol + NAD+. Ubiquinone + NADH + H+ + 4 H+ <=> Ubiquinol + NAD+ + 4 H+ (R11945, EC 7.1.1.2). Catalysed by NADH-quinone oxidoreductase subunit A: ndhC (Pr1d_22680); NADH-quinone oxidoreductase subunit B: nqo6 (Pr1d_28590); NADH-quinone oxidoreductase subunit C: nqo5 (Pr1d_22670); NADH-quinone oxidoreductase subunit D: ndhH (Pr1d_22660); NADH-quinone oxidoreductase subunit H: nuoH (Pr1d_21690); NADH-quinone oxidoreductase subunit I: ndhI (Pr1d_22690); NADH-quinone oxidoreductase subunit J: nuoJ (Pr1d_21700); NADH-quinone oxidoreductase subunit K: nuoK (Pr1d_21710); NADH-quinone oxidoreductase subunit L: nuoL_1 (Pr1d_21720); NADH-quinone oxidoreductase subunit M: nuoM (Pr1d_21730), ndhD1 (Pr1d_42360); NADH-quinone oxidoreductase subunit N: nuoN (Pr1d_21740).

Other genes on the map
ndh (Pr1d_41500): NADH dehydrogenase [K03885; EC 1.6.5.9]
Pr1d_45420: NADH dehydrogenase-like protein [K03885; EC 1.6.5.9]
qcrB_1 (Pr1d_04110): Menaquinol-cytochrome c reductase cytochrome b subunit [K00412]
qcrB_2 (Pr1d_45380): Menaquinol-cytochrome c reductase cytochrome b subunit [K00412]
petC_3 (Pr1d_45370): Cytochrome b6-f complex iron-sulfur subunit [K03886; EC 7.1.1.8]
ctaB2 (Pr1d_43180): Protoheme IX farnesyltransferase 2 [K02257; EC 2.5.1.141]
ctaE (Pr1d_43170): Cytochrome c oxidase subunit 3 [K02276; EC 7.1.1.9]
coxN (Pr1d_43200): Alternative cytochrome c oxidase subunit 1 [K02274; EC 7.1.1.9]
ctaD_1 (Pr1d_06290): Cytochrome c oxidase subunit 1 [K02274, K15408; EC 7.1.1.9, 7.1.1.9]
ctaD_2 (Pr1d_45340): Cytochrome c oxidase subunit 1 [K02274, K15408; EC 7.1.1.9, 7.1.1.9]
ctaC_1 (Pr1d_06280): Cytochrome c oxidase subunit 2 precursor [K02275; EC 7.1.1.9]
ctaC_2 (Pr1d_43210): Cytochrome c oxidase subunit 2 precursor [K02275; EC 7.1.1.9]
ctaC_3 (Pr1d_45330): Cytochrome c oxidase subunit 2 precursor [K02275; EC 7.1.1.9]
ctaA (Pr1d_43190): Heme A synthase [K02259; EC 1.17.99.9]
Pr1d_10840: hypothetical protein [K00404; EC 7.1.1.9]
Pr1d_10850: Cytochrome C oxidase, mono-heme subunit/FixO [K00405]
atpA (Pr1d_30020): ATP synthase subunit alpha [K02111; EC 7.1.2.2, 7.2.2.1]
atpD (Pr1d_30040): ATP synthase subunit beta [K02112; EC 7.1.2.2, 7.2.2.1]
atpG (Pr1d_30030): ATP synthase gamma chain [K02115]
atpH (Pr1d_30010): ATP synthase subunit delta [K02113]
atpC (Pr1d_30050): ATP synthase epsilon chain [K02114]
atpB (Pr1d_29980): ATP synthase subunit a [K02108]
atpF (Pr1d_30000): ATP synthase subunit b [K02109]
atpE (Pr1d_29990): ATP synthase subunit c [K02110]
ppa (Pr1d_39240): Inorganic pyrophosphatase [K01507; EC 3.6.1.1]
ppk (Pr1d_15830): Polyphosphate kinase [K00937; EC 2.7.4.1]

Modules complete in this genome
Cytochrome c oxidase, prokaryotes (M00155)
F-type ATPase, prokaryotes and chloroplasts (M00157)
